Histidine biosynthesis in Nodularia spumigena UHCC 0039

Genome GCF_003054475.1 (Cyanobacteriota); 9 of 11 orthologous groups present.

- PrsA, Phosphoribosylpyrophosphate synthetase (COG0462; EC 2.7.6.1): BMF81_RS22785 (WP_006197702.1, 338 aa)
  D-ribose 5-phosphate + ATP = 5-phospho-alpha-D-ribose 1-diphosphate + AMP + H(+)
- HisG, ATP phosphoribosyltransferase (COG0040; EC 2.4.2.17): BMF81_RS18270 (WP_006198015.1, 215 aa)
  1-(5-phospho-beta-D-ribosyl)-ATP + diphosphate = 5-phospho-alpha-D-ribose 1-diphosphate + ATP
- HisI2, Phosphoribosyl-ATP pyrophosphohydrolase (COG0140; EC 3.6.1.31): BMF81_RS21180 (WP_042203050.1, 216 aa)
  1-(5-phospho-beta-D-ribosyl)-ATP + H2O = 1-(5-phospho-beta-D-ribosyl)-5'-AMP + diphosphate + H(+)
- HisI1, Phosphoribosyl-AMP cyclohydrolase (COG0139; EC 3.5.4.19): BMF81_RS21180 (WP_042203050.1, 216 aa)
  1-(5-phospho-beta-D-ribosyl)-5'-AMP + H2O = 1-(5-phospho-beta-D-ribosyl)-5-[(5-phospho-beta-D-ribosylamino)methylideneamino]imidazole-4-carboxamide
- HisA, Phosphoribosylformimino-5-aminoimidazole carboxamide ribonucleotide (ProFAR) isomerase (COG0106; EC 5.3.1.16): BMF81_RS09595 (WP_006194741.1, 256 aa)
  1-(5-phospho-beta-D-ribosyl)-5-[(5-phospho-beta-D-ribosylamino)methylideneamino]imidazole-4-carboxamide = 5-[(5-phospho-1-deoxy-D-ribulos-1-ylimino)methylamino]-1-(5-phospho-beta-D-ribosyl)imidazole-4-carboxamide
- HisF, Imidazole glycerol-phosphate, synthase subunit (COG0107; EC 4.3.2.10): BMF81_RS18535 (WP_006196908.1, 257 aa)
  5-[(5-phospho-1-deoxy-D-ribulos-1-ylimino)methylamino]-1-(5-phospho-beta-D-ribosyl)imidazole-4-carboxamide + L-glutamine = D-erythro-1-(imidazol-4-yl)glycerol 3-phosphate + 5-amino-1-(5-phospho-beta-D-ribosyl)imidazole-4-carboxamide + L-glutamate + H(+)
- HisH, Imidazole glycerol-phosphate synthase, glutamine amidotransferase subunit (COG0118; EC 4.3.2.10): BMF81_RS09500 (WP_006194770.1, 211 aa)
  5-[(5-phospho-1-deoxy-D-ribulos-1-ylimino)methylamino]-1-(5-phospho-beta-D-ribosyl)imidazole-4-carboxamide + L-glutamine = D-erythro-1-(imidazol-4-yl)glycerol 3-phosphate + 5-amino-1-(5-phospho-beta-D-ribosyl)imidazole-4-carboxamide + L-glutamate + H(+)
- HisB2, Imidazole glycerol-phosphate dehydratase (COG0131; EC 4.2.1.19): BMF81_RS15845 (WP_006198913.1, 207 aa)
  D-erythro-1-(imidazol-4-yl)glycerol 3-phosphate = 3-(imidazol-4-yl)-2-oxopropyl phosphate + H2O
- HisD, Histidinol dehydrogenase (COG0141; EC 1.1.1.23): BMF81_RS10900 (WP_006197111.1, 433 aa), BMF81_RS12750 (WP_107806410.1, 426 aa)
  L-histidinol + 2 NAD(+) + H2O = L-histidine + 2 NADH + 3 H(+)
Not found in this genome: HisB1/GmhB (COG0241), HIS2 (COG1387)
